A KEGG organism pathway
Organism: Pandoraea thiooxydans (Prokaryotes > Bacteria > Betaproteobacteria > Pandoraea)
Derived from the reference map by orthology, which does not show that the pathway is active here.

Reactions
  UDP-glucose <=> UDP-glucuronate. UDP-glucose + H2O + 2 NAD+ <=> UDP-glucuronate + 2 NADH + 2 H+ (R00286, EC 1.1.1.22). Catalysed by UDPglucose 6-dehydrogenase: ABW99_11095.
  D-Glucose 1-phosphate => UDP-glucose. UTP + D-Glucose 1-phosphate <=> Diphosphate + UDP-glucose (R00289, EC 2.7.7.9). Catalysed by UTP--glucose-1-phosphate uridylyltransferase: ABW99_00510, ABW99_05005, ABW99_10620.
  2,5-Dioxopentanoate => 2-Oxoglutarate. 2,5-Dioxopentanoate + NADP+ + H2O <=> 2-Oxoglutarate + NADPH + H+ (R00264, EC 1.2.1.26). Catalysed by 2,5-dioxopentanoate dehydrogenase: ABW99_02255.
  D-Ribulose 5-phosphate <=> D-Xylulose 5-phosphate (R01529, EC 5.1.3.1). Catalysed by ribulose-phosphate 3-epimerase: ABW99_18735.
  D-Ribulose 1-phosphate <=> Glycerone phosphate + Glycolaldehyde (R12696, EC 4.1.2.17). Catalysed by L-fuculose-phosphate aldolase: ABW99_09520.

This pathway is Pentose and glucuronate interconversions - Pandoraea thiooxydans.
KEGG pathway ptx00040
Class: Metabolism > Carbohydrate metabolism
